One subsystem of Gut microbiome atlas model msp_0238, a genome-scale metabolic model of unclassified Lachnospiraceae (metagenomic species pangenome msp_0238): 7 reactions.
The model file names no subsystems; reactions are grouped by the subsystem or pathway that their identifiers have in BiGG, VMH, KEGG or MetaCyc, so a group may be only a fragment of its pathway.

- H2O + Selenomethionine ⇌ NH3 + 2-Oxobutyrate + Methaneselenol in the cytosol. Selenomethionine methanethiol-lyase (deaminating) (EC 4.4.1.11), no gene assigned.
- ATP + Selenate ⇌ PPi + Adenylylselenate in the cytosol. ATP:sulfate adenylyltransferase (EC 2.7.7.4), no gene assigned.
- Selenocysteine + O-Succinylhomoserine ⇌ Succinate + H+ + Selenocystathionine in the cytosol. O-Succinyl-L-homoserine succinate-lyase (adding cysteine) (EC 2.5.1.48), no gene assigned.
- H2O + Selenocystathionine → NH3 + Pyruvate + Selenohomocysteine in the cytosol. Selenocystathionine L-homocysteine-lyase (deaminating) (EC 4.4.1.8), no gene assigned.
- Selenocysteine + O-Phosphorylhomoserine ⇌ Phosphate + H+ + Selenocystathionine in the cytosol. O-Phosphorylhomoserine succinate-lyase (adding cysteine) (EC 2.5.1.48), no gene assigned.
- 3 NADPH + 3 H+ + Selenite → 3 H2O + 3 NADP + Selenide in the cytosol. Hydrogen selenide:NADP+ oxidoreductase (EC 1.8.1.-), no gene assigned.
- H2O + ATP + Selenide ⇌ Phosphate + AMP + 2 H+ + Selenophosphate in the cytosol. ATP:selenide, water phosphotransferase (EC 2.7.9.3), no gene assigned.

Subsystem: Selenocompound metabolism